# Purine metabolism - Fuscovulum ytuae
KEGG pathway fyt00230
Organism: Fuscovulum ytuae (Prokaryotes > Bacteria > Alphaproteobacteria > Fuscovulum)
Projected from a reference pathway through KEGG orthologs, so not all of it need apply to this organism.
Only part of this genome's gene assignments is listed here.
Class: Metabolism > Nucleotide metabolism

## De novo purine biosynthesis, PRPP + glutamine => IMP (module M00048, complete in this genome)
Step 1: 5-Phospho-alpha-D-ribose 1-diphosphate + L-Glutamine => 5-Phosphoribosylamine. 5-Phosphoribosylamine + Diphosphate + L-Glutamate <=> L-Glutamine + 5-Phospho-alpha-D-ribose 1-diphosphate + H2O (R01072, EC 2.4.2.14). Catalysed by amidophosphoribosyltransferase: purF (QF092_02150).
Step 2: 5-Phosphoribosylamine => 5'-Phosphoribosylglycinamide. ATP + 5-Phosphoribosylamine + Glycine <=> ADP + Orthophosphate + 5'-Phosphoribosylglycinamide (R04144, EC 6.3.4.13). Catalysed by phosphoribosylamine---glycine ligase: purD (QF092_00105).
Step 3: 5'-Phosphoribosylglycinamide => 5'-Phosphoribosyl-N-formylglycinamide. 10-Formyltetrahydrofolate + 5'-Phosphoribosylglycinamide <=> Tetrahydrofolate + 5'-Phosphoribosyl-N-formylglycinamide (R04325, EC 2.1.2.2). Catalysed by phosphoribosylglycinamide formyltransferase 1: purN (QF092_05570).
Step 4: 5'-Phosphoribosyl-N-formylglycinamide => 2-(Formamido)-N1-(5'-phosphoribosyl)acetamidine. ATP + 5'-Phosphoribosyl-N-formylglycinamide + L-Glutamine + H2O <=> ADP + Orthophosphate + 2-(Formamido)-N1-(5'-phosphoribosyl)acetamidine + L-Glutamate (R04463, EC 6.3.5.3). Catalysed by phosphoribosylformylglycinamidine synthase subunit PurS: purS (QF092_07280); phosphoribosylformylglycinamidine synthase subunit PurQ / glutaminase: purQ (QF092_01105); phosphoribosylformylglycinamidine synthase subunit PurL: purL (QF092_03620).
Step 5: 2-(Formamido)-N1-(5'-phosphoribosyl)acetamidine => Aminoimidazole ribotide. ATP + 2-(Formamido)-N1-(5'-phosphoribosyl)acetamidine <=> ADP + Orthophosphate + Aminoimidazole ribotide (R04208, EC 6.3.3.1). Catalysed by phosphoribosylformylglycinamidine cyclo-ligase: purM (QF092_05575).
Step 6: Aminoimidazole ribotide => 5-Carboxyamino-1-(5-phospho-D-ribosyl)imidazole. ATP + Aminoimidazole ribotide + HCO3- <=> ADP + Orthophosphate + 5-Carboxyamino-1-(5-phospho-D-ribosyl)imidazole (R07404, EC 6.3.4.18). Catalysed by 5-(carboxyamino)imidazole ribonucleotide synthase: QF092_09785.
Step 7: 5-Carboxyamino-1-(5-phospho-D-ribosyl)imidazole <=> 1-(5-Phospho-D-ribosyl)-5-amino-4-imidazolecarboxylate (R07405, EC 5.4.99.18). Catalysed by 5-(carboxyamino)imidazole ribonucleotide mutase: purE (QF092_09780).
Step 8: 1-(5-Phospho-D-ribosyl)-5-amino-4-imidazolecarboxylate <=> 1-(5'-Phosphoribosyl)-5-amino-4-(N-succinocarboxamide)-imidazole. ATP + 1-(5-Phospho-D-ribosyl)-5-amino-4-imidazolecarboxylate + L-Aspartate <=> ADP + Orthophosphate + 1-(5'-Phosphoribosyl)-5-amino-4-(N-succinocarboxamide)-imidazole (R04591, EC 6.3.2.6). Catalysed by phosphoribosylaminoimidazole-succinocarboxamide synthase: QF092_00715, QF092_07285.
Step 9: 1-(5'-Phosphoribosyl)-5-amino-4-(N-succinocarboxamide)-imidazole <=> 1-(5'-Phosphoribosyl)-5-amino-4-imidazolecarboxamide. 1-(5'-Phosphoribosyl)-5-amino-4-(N-succinocarboxamide)-imidazole <=> Fumarate + 1-(5'-Phosphoribosyl)-5-amino-4-imidazolecarboxamide (R04559, EC 4.3.2.2). Catalysed by adenylosuccinate lyase: purB (QF092_04670).
Step 10: 1-(5'-Phosphoribosyl)-5-amino-4-imidazolecarboxamide => 1-(5'-Phosphoribosyl)-5-formamido-4-imidazolecarboxamide. 10-Formyltetrahydrofolate + 1-(5'-Phosphoribosyl)-5-amino-4-imidazolecarboxamide <=> Tetrahydrofolate + 1-(5'-Phosphoribosyl)-5-formamido-4-imidazolecarboxamide (R04560, EC 2.1.2.3). Catalysed by phosphoribosylaminoimidazolecarboxamide formyltransferase / IMP cyclohydrolase: purH (QF092_13820).
Step 11: 1-(5'-Phosphoribosyl)-5-formamido-4-imidazolecarboxamide <=> IMP. IMP + H2O <=> 1-(5'-Phosphoribosyl)-5-formamido-4-imidazolecarboxamide (R01127, EC 3.5.4.10). Catalysed by phosphoribosylaminoimidazolecarboxamide formyltransferase / IMP cyclohydrolase: purH.

## Adenine ribonucleotide degradation, AMP => Urate (module M00958, complete in this genome)
Step 1: AMP => IMP. Reaction R00181.
Step 2: IMP => Inosine. IMP + H2O <=> Inosine + Orthophosphate (R01126, EC 3.1.3.5). Catalysed by 5'/3'-nucleotidase: surE (QF092_01815); 5'-nucleotidase / UDP-sugar diphosphatase: QF092_18105.
Step 3: From the substrate of step 1: AMP => Adenosine. AMP + H2O <=> Adenosine + Orthophosphate (R00183, EC 3.1.3.5). Catalysed by 5'/3'-nucleotidase: surE; 5'-nucleotidase / UDP-sugar diphosphatase: QF092_18105.
Step 4: Adenosine => Inosine. Adenosine + H2O <=> Inosine + Ammonia (R01560, EC 3.5.4.4). Catalysed by adenosine deaminase: QF092_18505; purine-nucleoside/S-methyl-5'-thioadenosine phosphorylase / adenosine deaminase: pgeF (QF092_09735).
Step 5: Inosine <=> Hypoxanthine. Inosine + Orthophosphate <=> Hypoxanthine + alpha-D-Ribose 1-phosphate (R01863, EC 2.4.2.1). Catalysed by purine-nucleoside phosphorylase: QF092_09585; purine-nucleoside phosphorylase: deoD (QF092_18055); purine-nucleoside/S-methyl-5'-thioadenosine phosphorylase / adenosine deaminase: pgeF.
Step 6: Hypoxanthine => Xanthine. Hypoxanthine + NAD+ + H2O <=> Xanthine + NADH + H+ (R01768, EC 1.17.1.4). Catalysed by xanthine dehydrogenase small subunit: xdhA (QF092_10200); xanthine dehydrogenase large subunit: xdhB (QF092_10205).
Step 7: Xanthine => Urate. Xanthine + NAD+ + H2O <=> Urate + NADH + H+ (R02103, EC 1.17.1.4). Catalysed by xanthine dehydrogenase small subunit: xdhA; xanthine dehydrogenase large subunit: xdhB.

## Guanine ribonucleotide biosynthesis, IMP => GDP,GTP (module M00050, complete in this genome)
Step 1: IMP => Xanthosine 5'-phosphate. IMP + NAD+ + H2O <=> Xanthosine 5'-phosphate + NADH + H+ (R01130, EC 1.1.1.205). Catalysed by IMP dehydrogenase: guaB (QF092_03865).
Step 2: Xanthosine 5'-phosphate => GMP. ATP + Xanthosine 5'-phosphate + Ammonia <=> AMP + Diphosphate + GMP (R01230, EC 6.3.5.2). Catalysed by GMP synthase (glutamine-hydrolysing): guaA (QF092_04260). Alternatively: ATP + Xanthosine 5'-phosphate + L-Glutamine + H2O <=> AMP + Diphosphate + GMP + L-Glutamate (R01231, EC 6.3.5.2). Catalysed by GMP synthase (glutamine-hydrolysing): guaA.
Step 3: GMP <=> GDP. ATP + GMP <=> ADP + GDP (R00332, EC 2.7.4.8). Catalysed by guanylate kinase: gmk (QF092_02685).
Step 4: GDP <=> GTP. ATP + GDP <=> ADP + GTP (R00330, EC 2.7.4.6). Catalysed by nucleoside-diphosphate kinase: ndk (QF092_05175).

## Adenine ribonucleotide biosynthesis, IMP => ADP,ATP (module M00049, complete in this genome)
Step 1: IMP => N6-(1,2-Dicarboxyethyl)-AMP. GTP + IMP + L-Aspartate <=> GDP + Orthophosphate + N6-(1,2-Dicarboxyethyl)-AMP (R01135, EC 6.3.4.4). Catalysed by adenylosuccinate synthase: QF092_08335.
Step 2: N6-(1,2-Dicarboxyethyl)-AMP => AMP. N6-(1,2-Dicarboxyethyl)-AMP <=> Fumarate + AMP (R01083, EC 4.3.2.2). Catalysed by adenylosuccinate lyase: purB.
Step 3: AMP <=> ADP. ATP + AMP <=> 2 ADP (R00127, EC 2.7.4.3). Catalysed by adenylate kinase: QF092_07100, QF092_15740.
Step 4: ADP <=> ATP. ATP + NDP <=> ADP + Nucleoside triphosphate (R00331, EC 2.7.4.6). Catalysed by nucleoside-diphosphate kinase: ndk.

## Guanine ribonucleotide degradation, GMP => Urate (module M00959, complete in this genome)
Step 1: GMP => Guanosine. GMP + H2O <=> Guanosine + Orthophosphate (R01227, EC 3.1.3.5). Catalysed by 5'/3'-nucleotidase: surE; 5'-nucleotidase / UDP-sugar diphosphatase: QF092_18105.
Step 2: Guanosine <=> Guanine. Guanosine + Orthophosphate <=> Guanine + alpha-D-Ribose 1-phosphate (R02147, EC 2.4.2.1). Catalysed by purine-nucleoside phosphorylase: QF092_09585; purine-nucleoside phosphorylase: deoD; purine-nucleoside/S-methyl-5'-thioadenosine phosphorylase / adenosine deaminase: pgeF.
Step 3: Guanine => Xanthine. Guanine + H2O <=> Xanthine + Ammonia (R01676, EC 3.5.4.3). Catalysed by guanine deaminase: guaD (QF092_07620).
Step 4: Xanthine => Urate. Reaction R02103 (xdhA, xdhB), as in step 7 of module M00958.

## Deoxyribonucleotide biosynthesis, ADP/GDP/CDP/UDP => dATP/dGTP/dCTP/dUTP (module M00053, partly present)
Step 1: ADP => dADP. dADP + Thioredoxin disulfide + H2O <=> Thioredoxin + ADP (R02017, EC 1.17.4.1). Catalysed by ribonucleoside-diphosphate reductase alpha chain: QF092_04945, QF092_10045.
Step 2: dADP <=> dATP. ATP + dADP <=> ADP + dATP (R01137, EC 2.7.4.6). Catalysed by nucleoside-diphosphate kinase: ndk.
Step 3: New starting compound: GDP => dGDP. dGDP + Thioredoxin disulfide + H2O <=> GDP + Thioredoxin (R02019, EC 1.17.4.1). Catalysed by ribonucleoside-diphosphate reductase alpha chain: QF092_04945, QF092_10045.
Step 4: dGDP <=> dGTP. ATP + dGDP <=> ADP + dGTP (R01857, EC 2.7.4.6). Catalysed by nucleoside-diphosphate kinase: ndk.
Step 5: New starting compound: CDP => dCDP. dCDP + Thioredoxin disulfide + H2O <=> Thioredoxin + CDP (R02024, EC 1.17.4.1). Catalysed by ribonucleoside-diphosphate reductase alpha chain: QF092_04945, QF092_10045.
Step 6: dCDP => dCTP. ATP + dCDP <=> ADP + dCTP (R02326, EC 2.7.4.6). Catalysed by nucleoside-diphosphate kinase: ndk.
Step 7: New starting compound: UDP => dUDP. dUDP + Thioredoxin disulfide + H2O <=> Thioredoxin + UDP (R02018, EC 1.17.4.1). Catalysed by ribonucleoside-diphosphate reductase alpha chain: QF092_04945, QF092_10045.
Step 8: dUDP => dUTP. ATP + dUDP <=> ADP + dUTP (R02331, EC 2.7.4.6). Catalysed by nucleoside-diphosphate kinase: ndk.

## Further reactions
5-Hydroxyisourate => 5-Hydroxy-2-oxo-4-ureido-2,5-dihydro-1H-imidazole-5-carboxylate. 5-Hydroxyisourate + H2O <=> 5-Hydroxy-2-oxo-4-ureido-2,5-dihydro-1H-imidazole-5-carboxylate (R06601, EC 3.5.2.17). Catalysed by 5-hydroxyisourate hydrolase: uraH (QF092_10320).
(S)-Allantoin <=> Allantoate. (S)-Allantoin + H2O <=> Allantoate (R02425, EC 3.5.2.5). Catalysed by allantoinase: puuE (QF092_10325).
D-Ribose 5-phosphate => 5-Phospho-alpha-D-ribose 1-diphosphate. ATP + D-Ribose 5-phosphate <=> AMP + 5-Phospho-alpha-D-ribose 1-diphosphate (R01049, EC 2.7.6.1). Catalysed by ribose-phosphate pyrophosphokinase: QF092_00005, QF092_09880.
1-(5'-Phosphoribosyl)-5-amino-4-imidazolecarboxamide <=> 5-Amino-4-imidazolecarboxyamide. 1-(5'-Phosphoribosyl)-5-amino-4-imidazolecarboxamide + Diphosphate <=> 5-Amino-4-imidazolecarboxyamide + 5-Phospho-alpha-D-ribose 1-diphosphate (R04378, EC 2.4.2.7). Catalysed by adenine phosphoribosyltransferase: QF092_01175, QF092_18635.
AMP => Adenine. AMP + H2O <=> Adenine + D-Ribose 5-phosphate (R00182, EC 3.2.2.4). Catalysed by AMP nucleosidase: QF092_12320.
Adenine => Hypoxanthine. Adenine + H2O <=> Hypoxanthine + Ammonia (R01244, EC 3.5.4.2). Catalysed by adenine deaminase: ade (QF092_09205).
Hypoxanthine => IMP. IMP + Diphosphate <=> Hypoxanthine + 5-Phospho-alpha-D-ribose 1-diphosphate (R01132, EC 2.4.2.8). Catalysed by hypoxanthine phosphoribosyltransferase: hpt (QF092_04220).
Adenine <=> Deoxyadenosine. Deoxyadenosine + Orthophosphate <=> Adenine + 2-Deoxy-D-ribose 1-phosphate (R02557, EC 2.4.2.1). Catalysed by purine-nucleoside phosphorylase: QF092_09585; purine-nucleoside phosphorylase: deoD.
dAMP <=> dADP. ATP + dAMP <=> ADP + dADP (R01547, EC 2.7.4.3). Catalysed by adenylate kinase: QF092_07100, QF092_15740.
dAMP <=> Deoxyadenosine. dAMP + H2O <=> Deoxyadenosine + Orthophosphate (R02088, EC 3.1.3.5, 3.1.3.89). Catalysed by 5'/3'-nucleotidase: surE; 5'-nucleotidase: QF092_12860; 5'-nucleotidase / UDP-sugar diphosphatase: QF092_18105.
Deoxyadenosine => Deoxyinosine. Deoxyadenosine + H2O <=> Deoxyinosine + Ammonia (R02556, EC 3.5.4.4). Catalysed by adenosine deaminase: QF092_18505.
Deoxyinosine <=> Hypoxanthine. Deoxyinosine + Orthophosphate <=> Hypoxanthine + 2-Deoxy-D-ribose 1-phosphate (R02748, EC 2.4.2.1). Catalysed by purine-nucleoside phosphorylase: QF092_09585; purine-nucleoside phosphorylase: deoD.
AMP <=> Adenine. AMP + Diphosphate <=> Adenine + 5-Phospho-alpha-D-ribose 1-diphosphate (R00190, EC 2.4.2.7). Catalysed by adenine phosphoribosyltransferase: QF092_01175, QF092_18635.
Adenosine <=> Adenine. Adenosine + Orthophosphate <=> Adenine + alpha-D-Ribose 1-phosphate (R01561, EC 2.4.2.1). Catalysed by purine-nucleoside phosphorylase: QF092_09585; purine-nucleoside phosphorylase: deoD; purine-nucleoside/S-methyl-5'-thioadenosine phosphorylase / adenosine deaminase: pgeF.
Xanthine => Xanthosine 5'-phosphate. Xanthosine 5'-phosphate + Diphosphate <=> Xanthine + 5-Phospho-alpha-D-ribose 1-diphosphate (R02142, EC 2.4.2.22, 2.4.2.8). Catalysed by hypoxanthine phosphoribosyltransferase: hpt; xanthine phosphoribosyltransferase: gpt (QF092_05320).
Xanthosine 5'-phosphate => Xanthosine. Xanthosine 5'-phosphate + H2O <=> Xanthosine + Orthophosphate (R02719, EC 3.1.3.5). Catalysed by 5'/3'-nucleotidase: surE; 5'-nucleotidase / UDP-sugar diphosphatase: QF092_18105.
Xanthosine <=> Xanthine. Xanthosine + Orthophosphate <=> Xanthine + alpha-D-Ribose 1-phosphate (R02297, EC 2.4.2.1). Catalysed by purine-nucleoside phosphorylase: QF092_09585; purine-nucleoside phosphorylase: deoD.
(S)-Allantoin <=> (R)(-)-Allantoin (R03925, EC 5.1.99.3). Catalysed by allantoin racemase: QF092_19475.
(S)-Ureidoglycine => (S)-Ureidoglycolate. (S)-Ureidoglycine + H2O <=> (S)-Ureidoglycolate + Ammonia (R05554, EC 3.5.3.26). Catalysed by (S)-ureidoglycine aminohydrolase: QF092_10330.
(S)-Ureidoglycolate <=> Urea + Glyoxylate. (S)-Ureidoglycolate <=> Glyoxylate + Urea (R00776, EC 4.3.2.3). Catalysed by ureidoglycolate lyase: QF092_10335.
Urea => HCO3- + Ammonia. Urea + 2 H2O <=> HCO3- + 2 Ammonia (R13420, EC 3.5.1.5). Catalysed by urease subunit alpha: ureC (QF092_06825); urease subunit beta: QF092_06845; urease subunit gamma: QF092_06855.
ATP => AMP. ATP + H2O <=> AMP + Diphosphate (R00087, EC 3.6.1.9). Catalysed by nucleoside triphosphate diphosphatase: mazG (QF092_02770).
Guanine => GMP. GMP + Diphosphate <=> Guanine + 5-Phospho-alpha-D-ribose 1-diphosphate (R01229, EC 2.4.2.22, 2.4.2.8). Catalysed by hypoxanthine phosphoribosyltransferase: hpt; xanthine phosphoribosyltransferase: gpt.
dGTP => dGMP. dGTP + H2O <=> dGMP + Diphosphate (R01855, EC 3.6.1.-). Catalysed by XTP/dITP diphosphohydrolase: rdgB (QF092_13030).
dGMP <=> Deoxyguanosine. dGMP + H2O <=> Deoxyguanosine + Orthophosphate (R01968, EC 3.1.3.5, 3.1.3.89). Catalysed by 5'/3'-nucleotidase: surE; 5'-nucleotidase: QF092_12860; 5'-nucleotidase / UDP-sugar diphosphatase: QF092_18105.
dGMP <=> dGDP. ATP + dGMP <=> ADP + dGDP (R02090, EC 2.7.4.8). Catalysed by guanylate kinase: gmk.
N6-Succino-2-amino-2'-deoxyadenylate => dZMP. N6-Succino-2-amino-2'-deoxyadenylate <=> dZMP + Fumarate (R12851, EC 4.3.2.2). Catalysed by adenylosuccinate lyase: purB.
dZMP => dZDP. dZMP + ATP <=> dZDP + ADP (R12852, EC 2.7.4.8). Catalysed by guanylate kinase: gmk.
dZDP => dZTP. dZDP + ATP <=> dZTP + ADP (R12853, EC 2.7.4.6). Catalysed by nucleoside-diphosphate kinase: ndk.
Deoxyguanosine <=> Guanine. Deoxyguanosine + Orthophosphate <=> Guanine + 2-Deoxy-D-ribose 1-phosphate (R01969, EC 2.4.2.1). Catalysed by purine-nucleoside phosphorylase: QF092_09585; purine-nucleoside phosphorylase: deoD.
dGTP => Deoxyguanosine. dGTP + H2O <=> Deoxyguanosine + Triphosphate (R01856, EC 3.1.5.1). Catalysed by dGTPase: QF092_02600.
GTP => GMP. GTP + H2O <=> GMP + Diphosphate (R00426, EC 3.6.1.9). Catalysed by nucleoside triphosphate diphosphatase: mazG.
GTP => Guanosine 3'-diphosphate 5'-triphosphate. ATP + GTP <=> AMP + Guanosine 3'-diphosphate 5'-triphosphate (R00429, EC 2.7.6.5). Catalysed by GTP diphosphokinase / guanosine-3',5'-bis(diphosphate) 3'-diphosphatase: QF092_10450.
Guanosine 3'-diphosphate 5'-triphosphate <=> Guanosine 3',5'-bis(diphosphate). Guanosine 3'-diphosphate 5'-triphosphate + H2O <=> Guanosine 3',5'-bis(diphosphate) + Orthophosphate (R03409, EC 3.6.1.11, 3.6.1.40). Catalysed by exopolyphosphatase / guanosine-5'-triphosphate,3'-diphosphate pyrophosphatase: QF092_01235, QF092_04480.
Guanosine 3',5'-bis(diphosphate) <=> GDP. Guanosine 3',5'-bis(diphosphate) + H2O <=> GDP + Diphosphate (R00336, EC 3.1.7.2). Catalysed by GTP diphosphokinase / guanosine-3',5'-bis(diphosphate) 3'-diphosphatase: QF092_10450.
IDP <=> ITP. ATP + IDP <=> ADP + ITP (R00722, EC 2.7.4.6). Catalysed by nucleoside-diphosphate kinase: ndk.
ITP => IMP. ITP + H2O <=> IMP + Diphosphate (R00720, EC 3.6.1.66). Catalysed by XTP/dITP diphosphohydrolase: rdgB; nucleoside triphosphate diphosphatase: mazG.
alpha-D-Ribose 1-phosphate <=> D-Ribose 5-phosphate (R01057, EC 5.4.2.2, 5.4.2.7). Catalysed by phosphoglucomutase: QF092_05115; phosphopentomutase: QF092_18500.
XTP => Xanthosine 5'-phosphate. XTP + H2O <=> Xanthosine 5'-phosphate + Diphosphate (R02720, EC 3.6.1.66). Catalysed by XTP/dITP diphosphohydrolase: rdgB.
dIDP <=> dITP. ATP + dIDP <=> ADP + dITP (R03530, EC 2.7.4.6). Catalysed by nucleoside-diphosphate kinase: ndk.
dITP => 2'-Deoxyinosine 5'-phosphate. dITP + H2O <=> 2'-Deoxyinosine 5'-phosphate + Diphosphate (R03531, EC 3.6.1.66). Catalysed by XTP/dITP diphosphohydrolase: rdgB.
2',3'-Cyclic AMP => 3'-AMP. 2',3'-Cyclic AMP + H2O <=> 3'-AMP (R03537, EC 3.1.4.16). Catalysed by 2',3'-cyclic-nucleotide 2'-phosphodiesterase / 3'-nucleotidase: QF092_14995; 2',3'-cyclic-nucleotide 2'-phosphodiesterase: QF092_17970.
3'-AMP => Adenosine. 3'-AMP + H2O <=> Adenosine + Orthophosphate (R01562, EC 3.1.3.6). Catalysed by 2',3'-cyclic-nucleotide 2'-phosphodiesterase / 3'-nucleotidase: QF092_14995; 5'/3'-nucleotidase: surE.
2',3'-Cyclic GMP => Guanosine 3'-phosphate. 2',3'-Cyclic GMP + H2O <=> Guanosine 3'-phosphate (R05135, EC 3.1.4.16). Catalysed by 2',3'-cyclic-nucleotide 2'-phosphodiesterase / 3'-nucleotidase: QF092_14995; 2',3'-cyclic-nucleotide 2'-phosphodiesterase: QF092_17970.
Guanosine 3'-phosphate => Guanosine. Guanosine 3'-phosphate + H2O <=> Guanosine + Orthophosphate (R02148, EC 3.1.3.6). Catalysed by 2',3'-cyclic-nucleotide 2'-phosphodiesterase / 3'-nucleotidase: QF092_14995; 5'/3'-nucleotidase: surE.
Sulfate => Adenylyl sulfate. ATP + Sulfate <=> Diphosphate + Adenylyl sulfate (R00529, EC 2.7.7.4). Catalysed by sulfate adenylyltransferase: QF092_09755.

## Modules complete in this genome
De novo purine biosynthesis, PRPP + glutamine => IMP (M00048)
Adenine ribonucleotide biosynthesis, IMP => ADP,ATP (M00049)
Guanine ribonucleotide biosynthesis, IMP => GDP,GTP (M00050)
PRPP biosynthesis, ribose-5P => PRPP (M00005)
Guanine ribonucleotide degradation, GMP => Urate (M00959)
Adenine ribonucleotide degradation, AMP => Urate (M00958)
